Guanine degradation in Hafnia paralvei

Class: Purine metabolism. Proteins placed by automatic annotation (unreviewed entries).

Sub-pathway: xanthine from guanine
Step 1 of 1: guanine deaminase (EC 3.5.4.3). Genes: guaD (CJD50_21630, A0A2A2M707)
  guanine + H2O + H(+) = xanthine + NH4(+) [RHEA:14665]
